# Cardiac muscle contraction - Mus pahari (shrew mouse)
KEGG pathway mpah04260
Organism: Mus pahari (shrew mouse) (Eukaryotes > Animals > Mammals > Rodents)
Projected from a reference pathway through KEGG orthologs, so not all of it need apply to this organism.
Class: Organismal Systems > Circulatory system

Contraction of the heart is a complex process initiated by the electrical excitation of cardiac myocytes (excitation-contraction coupling, ECC). In cardiac myocytes, Ca2+ influx induced by activation of voltage-dependent L-type Ca channels (DHP receptors) upon membrane depolarization triggers the release of Ca2+ via Ca2+ release channels (ryanodine receptors) of sarcoplasmic reticulum (SR) through a Ca2+ -induced Ca release (CICR) mechanism. Ca2+ ions released via the CICR mechanism diffuse through the cytosolic space to contractile proteins to bind to troponinC resulting in the release of inhibition induced by troponinI. The Ca2+ binding to troponinC thereby triggers the sliding of thin and thick filaments, that is, the activation of a crossbridge and subsequent cardiac force development and/or cell shortening. Recovery occurs as Ca2+ is pumped out of the cell by the Na+/Ca2+ exchanger (NCX) or is returned to the sarcoplasmic reticulum (SR) by sarco(endo)plasmic Ca2+ -ATPase (SERCA) pumps on the non-junctional region of the SR.

Interactions and regulation (reference wiring, genes placed by orthology)
- Key: -> activation, -| inhibition, => induced expression, =| repressed expression, --- binding, -+- dissociation, ..> indirect effect, -/- lost interaction, ... state change.
- the complex of Trdn + Asph + Ryr2 --- Casq2
- Trdn --- Hrc
- Hrc --- Atp2a2/Atp2a3/Atp2a1
- Calcium cation --- Tnnc1
- Tnnc1 --- Tnni3; Tnnt2
- Tnni3 --- Tnnt2
- Tnni3 -+- Actc1
- Tnnt2 --- Tpm1/Tpm2/Tpm3
- Tpm1/Tpm2/Tpm3 --- Actc1
- Actc1 --- Myh7 group (Myh7, Myh6, Myl2, Myl3, Myl4)
- Calcium cation -+- Tnnc1
- Tnni3 --- Actc1
- Tnnt2 --- Tnnc1
- Actc1 -+- Myh7 group

Genes
- Cacna1c (110317086): voltage-dependent L-type calcium channel subunit alpha-1C isoform X1 [K04850]
- Cacna1d (110325961): voltage-dependent L-type calcium channel subunit alpha-1D isoform X1 [K04851]
- Cacna1f (110313596): voltage-dependent L-type calcium channel subunit alpha-1F isoform X1 [K04853]
- Cacna1s (110322010): voltage-dependent L-type calcium channel subunit alpha-1S [K04857]
- Cacnb1 (110332782): voltage-dependent L-type calcium channel subunit beta-1 isoform X1 [K04862]
- Cacnb2 (110318390): voltage-dependent L-type calcium channel subunit beta-2 isoform X1 [K04863]
- Cacnb3 (110334476): voltage-dependent L-type calcium channel subunit beta-3 isoform X1 [K04864]
- Cacnb4 (110317586): voltage-dependent L-type calcium channel subunit beta-4 isoform X1 [K04865]
- Cacna2d1 (110316372): voltage-dependent calcium channel subunit alpha-2/delta-1 isoform X1 [K04858]
- Cacna2d2 (110327210): voltage-dependent calcium channel subunit alpha-2/delta-2 isoform X1 [K04859]
- Cacna2d3 (110325173): voltage-dependent calcium channel subunit alpha-2/delta-3 [K04860]
- Cacna2d4 (110316341): voltage-dependent calcium channel subunit alpha-2/delta-4 isoform X1 [K04861]
- Cacng1 (110332646): voltage-dependent calcium channel gamma-1 subunit [K04866]
- Cacng2 (110334833): voltage-dependent calcium channel gamma-2 subunit [K04867]
- Cacng3 (110328680): voltage-dependent calcium channel gamma-3 subunit [K04868]
- Cacng4 (110331734): voltage-dependent calcium channel gamma-4 subunit [K04869]
- Cacng5 (110332156): voltage-dependent calcium channel gamma-5 subunit [K04870]
- Cacng6 (110337070): voltage-dependent calcium channel gamma-6 subunit isoform X1 [K04871]
- Cacng7 (110336489): voltage-dependent calcium channel gamma-7 subunit [K04872]
- Cacng8 (110336849): voltage-dependent calcium channel gamma-8 subunit [K04873]
- Ryr2 (110334252): ryanodine receptor 2 [K04962]
- Asph (110338639): aspartyl/asparaginyl beta-hydroxylase isoform X1 [K00476; EC 1.14.11.16]
- Casq2 (110319912): calsequestrin-2 isoform X1 [K23445]
- Trdn (110338142): triadin [K23449]
- Hrc (110335215): sarcoplasmic reticulum histidine-rich calcium-binding protein [K23450]
- Atp2a2 (110313023): sarcoplasmic/endoplasmic reticulum calcium ATPase 2 isoform X1 [K05853; EC 7.2.2.10]
- Atp2a3 (110331248): sarcoplasmic/endoplasmic reticulum calcium ATPase 3 isoform X1 [K05853; EC 7.2.2.10]
- Atp2a1 (110338394): sarcoplasmic/endoplasmic reticulum calcium ATPase 1 isoform X1 [K05853; EC 7.2.2.10]
- Tnnc1 (110325628): troponin C, slow skeletal and cardiac muscles [K05865]
- Tnni3 (110336690): troponin I, cardiac muscle [K12044]
- Tnnt2 (110321352): troponin T, cardiac muscle isoform X1 [K12045]
- Tpm1 (110328220): tropomyosin alpha-1 chain isoform X1 [K10373]
- Tpm2 (110338987): tropomyosin beta chain isoform X1 [K10374]
- Tpm3 (110320701): tropomyosin alpha-3 chain isoform X1 [K09290]
- Actc1 (110317581): actin, alpha cardiac muscle 1 isoform X1 [K12314]
- Myh7 (110325261): myosin-7 [K17751]
- Myh6 (110325318): myosin-6 isoform X1 [K17751]
- Myl2 (110312960): myosin regulatory light chain 2, ventricular/cardiac muscle isoform [K10351]
- Myl3 (110328443): myosin light chain 3 [K12749]
- Myl4 (110332070): myosin light chain 4 [K12750]
- 110333870: cytochrome b-c1 complex subunit Rieske [K00411; EC 7.1.1.8]
- CYTB (36165327): cytochrome b [K00412]
- 110334724: cytochrome c1 [K00413]
- 110327331: cytochrome b-c1 complex subunit 1 [K00414]
- 110318232: cytochrome b-c1 complex subunit 2 [K00415]
- 110323660: cytochrome b-c1 complex subunit 6 [K00416]
- 110334014: cytochrome b-c1 complex subunit 7 [K00417]
- 110332489: cytochrome b-c1 complex subunit 8 [K00418]
- 110330872: cytochrome b-c1 complex subunit 9 [K00419]
- 110326979: cytochrome b-c1 complex subunit 10 [K00420]
- COX3 (36165339): cytochrome c oxidase subunit III [K02262]
- COX1 (36165346): cytochrome c oxidase subunit I [K02256; EC 7.1.1.9]
- COX2 (36165343): cytochrome c oxidase subunit II [K02261]
- 110319299: cytochrome c oxidase subunit 4 isoform 2 [K02263]
- 110337554: cytochrome c oxidase subunit 4 isoform 1 [K02263]
- 110328046: cytochrome c oxidase subunit 5A [K02264]
- 110322258: cytochrome c oxidase subunit 5B [K02265]
- 110313018: cytochrome c oxidase subunit 6A1 [K02266]
- 110325548: cytochrome c oxidase subunit 6A2 [K02266]
- 110332943: cytochrome c oxidase subunit 6B1 [K02267]
- 110336798: cytochrome c oxidase subunit 6B2 isoform X1 [K02267]
- 110335202: cytochrome c oxidase subunit 6C [K02268]
- 110328169: cytochrome c oxidase subunit 7A2 [K02270]
- 110338814: cytochrome c oxidase subunit 7A1 [K02270]
- Cox7a2l (110335711): LOW QUALITY PROTEIN: cytochrome c oxidase subunit 7A-related protein [K02270]
- 110313979: cytochrome c oxidase subunit 7B [K02271]
- 110330226: cytochrome c oxidase subunit 7B2 [K02271]
- 110329085: cytochrome c oxidase subunit 7C [K02272]
- 110332346: cytochrome c oxidase subunit 8A [K02273]
- 110324960: cytochrome c oxidase subunit 8C [K02273]
- 110339130: cytochrome c oxidase subunit 8B [K02273]
- Slc8a2 (110336599): sodium/calcium exchanger 2 [K05849]
- Slc8a3 (110324185): sodium/calcium exchanger 3 isoform X1 [K05849]
- Slc8a1 (110336146): sodium/calcium exchanger 1 isoform X1 [K05849]
- Slc9a7 (110313808): sodium/hydrogen exchanger 7 [K12041]
- Slc9a6 (110313453): sodium/hydrogen exchanger 6 [K12041]
- 110322617: sodium/potassium-transporting ATPase subunit alpha-2 isoform X1 [K01539; EC 7.2.2.13]
- Atp1a3 (110337068): sodium/potassium-transporting ATPase subunit alpha-3 isoform X1 [K01539; EC 7.2.2.13]
- Atp1a4 (110321177): sodium/potassium-transporting ATPase subunit alpha-4 [K01539; EC 7.2.2.13]
- Atp1a1 (110319913): sodium/potassium-transporting ATPase subunit alpha-1 isoform X1 [K01539; EC 7.2.2.13]
- Atp1b1 (110321497): sodium/potassium-transporting ATPase subunit beta-1 [K01540]
- Atp1b4 (110313906): protein ATP1B4 isoform X1 [K01540]
- Atp1b2 (110331574): sodium/potassium-transporting ATPase subunit beta-2 [K01540]
- Atp1b3 (110327684): sodium/potassium-transporting ATPase subunit beta-3 [K01540]
- Fxyd2 (110327737): sodium/potassium-transporting ATPase subunit gamma isoform X1 [K01538]
- Slc9a1 (110322856): sodium/hydrogen exchanger 1 [K05742]

Compounds on the reference map, across all species
Calcium cation; H+; Potassium cation; Sodium cation

Related pathways
- Calcium signaling pathway
